(R)-mevalonate biosynthesis in Poecilia mexicana

Class: Metabolic intermediate biosynthesis. Proteins placed by automatic annotation (unreviewed entries).

Sub-pathway: (R)-mevalonate from acetyl-CoA
Step 2 of 3: hydroxymethylglutaryl-CoA synthase (EC 2.3.3.10). Genes: ENSPMEG00000015119.1 (A0A3B3YQE6)
  acetoacetyl-CoA + acetyl-CoA + H2O = (3S)-3-hydroxy-3-methylglutaryl-CoA + CoA + H(+) [RHEA:10188]
Step 3 of 3: hydroxymethylglutaryl-CoA reductase (NADPH) (EC 1.1.1.34). Genes: ENSPMEG00000007390.1 (A0A3B3WT13), ENSPMEG00000011236.1 (A0A3B3YIQ4)
  (R)-mevalonate + 2 NADP(+) + CoA = (3S)-3-hydroxy-3-methylglutaryl-CoA + 2 NADPH + 2 H(+) [RHEA:15989]
